Organism: Porphyromonas endodontalis ATCC 35406. Proteins placed by automatic annotation (unreviewed entries).

Sub-pathway: FMN from riboflavin (ATP route)
Step 1 of 1: riboflavin kinase (EC 2.7.1.26); FAD synthase (EC 2.7.7.2). Genes: ribF (POREN0001_1077, C3J9D4)
  riboflavin + ATP = FMN + ADP + H(+) [RHEA:14357]
  FMN + ATP + H(+) = FAD + diphosphate [RHEA:17237]

Pathway: FMN biosynthesis (cofactor biosynthesis) in Porphyromonas endodontalis ATCC 35406.
